Valine, leucine, and isoleucine metabolism in Lyngbya confervoides BDU141951
Subsystem of EMBL GEMs Lyngbya confervoides BDU141951, a genome-scale metabolic model of Lyngbya confervoides BDU141951. It holds 22 reactions and 25 genes.
The model file names no subsystems; reactions are grouped by the subsystem or pathway that their identifiers have in BiGG, VMH, KEGG or MetaCyc, so a group may be only a fragment of its pathway.

1. 3-hydroxyisobutyryl-CoA hydrolase, EC 3.1.2.4
   H2O + (S)-3-Hydroxyisobutyryl-CoA => CoA + H+ + 3-Hydroxy-2-methylpropanoate  (cytosol)

2. 3-hydroxyisobutyrate dehydrogenase, EC 1.1.1.35
   NAD+ + 3-Hydroxy-2-methylpropanoate => H+ + NADH + (S)-Methylmalonate semialdehyde  (cytosol)
   Genes: WP_039722662.1

3. Acyl CoA dehydrogenase  isobutyryl CoA, EC 1.3.99.2
   O2 + 2 Isobutyryl-CoA => 2 H2O + 2 2-Methylprop-2-enoyl-CoA  (cytosol)

4. Dihydroxy-acid dehydratase (2,3-dihydroxy-3-methylbutanoate), EC 4.2.1.9
   (R)-2,3-Dihydroxy-3-methylbutanoate => 3-Methyl-2-oxobutanoate + H2O  (cytosol)
   Genes: WP_039724863.1 or WP_039726102.1

5. 2-isopropylmalate synthase, EC 2.3.3.13
   3-Methyl-2-oxobutanoate + Acetyl-CoA + H2O => 3-Carboxy-3-hydroxy-4-methylpentanoate + CoA + H+  (cytosol)
   Genes: WP_039728505.1 or WP_044151116.1 or WP_052287817.1

6. 2-isopropylmalate hydratase, EC 4.2.1.33
   2-Isopropylmaleate + H2O <=> 3-Carboxy-3-hydroxy-4-methylpentanoate  (cytosol)
   Genes: WP_039725193.1 or (WP_039722569.1 and WP_039725193.1) or (WP_039723599.1 and WP_039725193.1) or (WP_039724700.1 and WP_039727054.1)

7. Valine dehydrogenase, EC 1.4.1.23, 1.4.1.9
   H2O + NAD+ + L-Valine <=> 3-Methyl-2-oxobutanoate + H+ + NADH + Ammonium  (cytosol)
   Genes: WP_084606860.1

8. Valine transaminase, EC 2.6.1.6
   2-Oxoglutarate + L-Valine <=> 3-Methyl-2-oxobutanoate + L-Glutamate  (cytosol)
   Genes: WP_039723353.1 or WP_039724207.1 or WP_039728874.1

9. Valine-pyruvate aminotransferase, EC 2.6.1.66
   3-Methyl-2-oxobutanoate + L-Alanine => Pyruvate + L-Valine  (cytosol)
   Genes: WP_039728569.1

10. 2-aceto-2-hydroxybutanoate synthase, EC 2.2.1.6
   2-Oxobutanoate + H+ + Pyruvate => (S)-2-Aceto-2-hydroxybutanoate + CO2  (cytosol)
   Genes: WP_039726120.1 and WP_039728011.1 and WP_039728421.1

11. Ketol-acid reductoisomerase (2-Acetolactate), EC 1.1.1.86
   (S)-2-Aceto-2-hydroxybutanoate + H+ + NADPH <=> (R)-2,3-Dihydroxy-3-methylpentanoate + NADP+  (cytosol)
   Genes: WP_039723674.1 or WP_039728029.1

12. Dihydroxy-acid dehydratase (2,3-dihydroxy-3-methylpentanoate), EC 4.2.1.9
   (R)-2,3-Dihydroxy-3-methylpentanoate => (S)-3-Methyl-2-oxopentanoate + H2O  (cytosol)
   Genes: WP_039724863.1 or WP_039726102.1

13. Isoleucine transaminase, EC 2.6.1.42
   2-Oxoglutarate + L-Isoleucine <=> (S)-3-Methyl-2-oxopentanoate + L-Glutamate  (cytosol)
   Genes: WP_039723353.1 or WP_039724207.1 or WP_039728874.1

14. Leucine transaminase, EC 2.6.1.67
   2-Oxoglutarate + L-Leucine <=> 4-Methyl-2-oxopentanoate + L-Glutamate  (cytosol)
   Genes: WP_039723353.1 or WP_039728874.1

15. Leucine transaminase (irreversible), EC 2.6.1.67
   4-Methyl-2-oxopentanoate + L-Glutamate => 2-Oxoglutarate + L-Leucine  (cytosol)
   Genes: WP_039724207.1 or WP_039728874.1

16. L leucine dehydrogenase, EC 1.4.1.9
   H2O + L-Leucine + NAD+ <=> 4-Methyl-2-oxopentanoate + H+ + NADH + Ammonium  (cytosol)
   Genes: WP_084606860.1

17. Acetolactate synthase, EC 2.2.1.6
   H+ + 2 Pyruvate => (S)-2-Acetolactate + CO2  (cytosol)
   Genes: WP_039726120.1 and WP_039728011.1 and WP_039728421.1

18. Ketol-acid reductoisomerase (2,3-dihydroxy-3-methylbutanoate), EC 1.1.1.86
   (R)-2,3-Dihydroxy-3-methylbutanoate + NADP+ <=> (S)-2-Acetolactate + H+ + NADPH  (cytosol)
   Genes: WP_039723674.1 or WP_039728029.1

19. 3-isopropylmalate dehydrogenase, EC 1.1.1.85
   3-Carboxy-2-hydroxy-4-methylpentanoate + NAD+ => 3-Carboxy-4-methyl-2-oxopentanoate + H+ + NADH  (cytosol)
   Genes: WP_039722566.1 or WP_039727009.1

20. 2-Oxo-4-methyl-3-carboxypentanoate decarboxylation, EC 1.1.1.85
   3-Carboxy-4-methyl-2-oxopentanoate + H+ => 4-Methyl-2-oxopentanoate + CO2  (cytosol)
   Genes: none (spontaneous)

21. 3-isopropylmalate dehydratase, EC 4.2.1.33
   3-Carboxy-2-hydroxy-4-methylpentanoate <=> 2-Isopropylmaleate + H2O  (cytosol)
   Genes: WP_039725193.1 or (WP_039722569.1 and WP_039725193.1) or (WP_039723599.1 and WP_039725193.1) or (WP_039724700.1 and WP_039727054.1)

22. L-threonine deaminase, EC 4.3.1.19
   L-Threonine => 2-Oxobutanoate + Ammonium  (cytosol)
   Genes: WP_039725490.1 or WP_052287853.1